Organism: Phaseolus vulgaris
Source: PlantRegMap
Method: promoter scan with the factor's binding motif, no further support

Genes with the motif in their promoter (197):
Phvul.001G034200 Phvul.001G042800 Phvul.001G050700 Phvul.001G057800 Phvul.001G070300 Phvul.001G079500 Phvul.001G088600 Phvul.001G097300 Phvul.001G102500 Phvul.001G124100 Phvul.001G124300 Phvul.001G125500 Phvul.001G131400 Phvul.001G135700 Phvul.001G142300 Phvul.001G183300 Phvul.001G189000 Phvul.001G211700 Phvul.001G235100 Phvul.001G240800 Phvul.001G267000 Phvul.002G006700 Phvul.002G009000 Phvul.002G015400 Phvul.002G035900
Phvul.002G044800 Phvul.002G058300 Phvul.002G075300 Phvul.002G077300 Phvul.002G112200 Phvul.002G113400 Phvul.002G113700 Phvul.002G116500 Phvul.002G117100 Phvul.002G122900 Phvul.002G165000 Phvul.002G176400 Phvul.002G176600 Phvul.002G178400 Phvul.002G188300 Phvul.002G198300 Phvul.002G219200 Phvul.002G229800 Phvul.002G265900 Phvul.002G285600 Phvul.002G312000 Phvul.002G327800 Phvul.003G029700 Phvul.003G036200 Phvul.003G046900
Phvul.003G066400 Phvul.003G071400 Phvul.003G072800 Phvul.003G074100 Phvul.003G074200 Phvul.003G087300 Phvul.003G098600 Phvul.003G120800 Phvul.003G125300 Phvul.003G136700 Phvul.003G156700 Phvul.003G158500 Phvul.003G160200 Phvul.003G160800 Phvul.003G186100 Phvul.003G193000 Phvul.003G195000 Phvul.003G205900 Phvul.003G226600 Phvul.003G232100 Phvul.003G243700 Phvul.003G257200 Phvul.003G274900 Phvul.003G281600 Phvul.004G004600
Phvul.004G038900 Phvul.004G051000 Phvul.004G108900 Phvul.004G113800 Phvul.004G125200 Phvul.004G165500 Phvul.005G035000 Phvul.005G070500 Phvul.005G137600 Phvul.005G137800 Phvul.005G141500 Phvul.005G155900 Phvul.005G185700 Phvul.006G010400 Phvul.006G012400 Phvul.006G028700 Phvul.006G036200 Phvul.006G052000 Phvul.006G052300 Phvul.006G057700 Phvul.006G070700 Phvul.006G081700 Phvul.006G102400 Phvul.006G106100 Phvul.006G111400
Phvul.006G116600 Phvul.006G128600 Phvul.006G143000 Phvul.006G166900 Phvul.006G170000 Phvul.006G174900 Phvul.006G199600 Phvul.006G213200 Phvul.007G024900 Phvul.007G038600 Phvul.007G040200 Phvul.007G046300 Phvul.007G047200 Phvul.007G078800 Phvul.007G109000 Phvul.007G146100 Phvul.007G180400 Phvul.007G197900 Phvul.007G200400 Phvul.007G211600 Phvul.007G243400 Phvul.007G245900 Phvul.007G247900 Phvul.007G271400 Phvul.007G277300
Phvul.008G020600 Phvul.008G028600 Phvul.008G046900 Phvul.008G051100 Phvul.008G069400 Phvul.008G103400 Phvul.008G104100 Phvul.008G109400 Phvul.008G114400 Phvul.008G114800 Phvul.008G115800 Phvul.008G150000 Phvul.008G151600 Phvul.008G159600 Phvul.008G160100 Phvul.008G171200 Phvul.008G176300 Phvul.008G180500 Phvul.008G196600 Phvul.008G200900 Phvul.008G235300 Phvul.008G248500 Phvul.008G280700 Phvul.008G288500 Phvul.009G015100
Phvul.009G032300 Phvul.009G046500 Phvul.009G048000 Phvul.009G053500 Phvul.009G053700 Phvul.009G070300 Phvul.009G079200 Phvul.009G116400 Phvul.009G135500 Phvul.009G171400 Phvul.009G177500 Phvul.009G181000 Phvul.009G187900 Phvul.009G188000 Phvul.009G204500 Phvul.009G220700 Phvul.009G226500 Phvul.009G239900 Phvul.009G253700 Phvul.009G254400 Phvul.009G259000 Phvul.010G010500 Phvul.010G019500 Phvul.010G028100 Phvul.010G058400
Phvul.010G081800 Phvul.010G090800 Phvul.010G128600 Phvul.010G131500 Phvul.010G132200 Phvul.010G133600 Phvul.011G002600 Phvul.011G021800 Phvul.011G023000 Phvul.011G046300 Phvul.011G046800 Phvul.011G055600 Phvul.011G066200 Phvul.011G075100 Phvul.011G082800 Phvul.011G100900 Phvul.011G137700 Phvul.011G137800 Phvul.011G139200 Phvul.011G155300 Phvul.011G164500 Phvul.011G208900

Regulon: Phvul.010G071300 targets
